Organism: Limosilactobacillus panis DSM 6035. Proteins placed by automatic annotation (unreviewed entries).

Sub-pathway: L-asparagine from L-aspartate (ammonia route)
Step 1 of 1: aspartate--ammonia ligase (EC 6.3.1.1). Genes: asnA (FD32_GL001628, A0A0R1XM98)
  L-aspartate + NH4(+) + ATP = L-asparagine + AMP + diphosphate + H(+) [RHEA:11372]

Pathway: L-asparagine biosynthesis (amino-acid biosynthesis) in Limosilactobacillus panis DSM 6035.
